Coenzyme A biosynthesis in Tenacibaculum soleae

Class: Cofactor biosynthesis. Proteins placed by automatic annotation (unreviewed entries).

Sub-pathway: CoA from (R)-pantothenate
Step 1 of 5: pantothenate kinase (EC 2.7.1.33). Genes: coaX (BA195_05340, A0A1B9Y2U1)
  (R)-pantothenate + ATP = (R)-4'-phosphopantothenate + ADP + H(+) [RHEA:16373]
Step 3 of 5: phosphopantothenoylcysteine decarboxylase (EC 4.1.1.36); phosphopantothenate--cysteine ligase (CTP) (EC 6.3.2.5). Genes: coaBC (BA195_07310, A0A1B9XZ09)
  N-[(R)-4-phosphopantothenoyl]-L-cysteine + H(+) = (R)-4'-phosphopantetheine + CO2 [RHEA:16793]
  (R)-4'-phosphopantothenate + L-cysteine + CTP = N-[(R)-4-phosphopantothenoyl]-L-cysteine + CMP + diphosphate + H(+) [RHEA:19397]
Step 4 of 5: pantetheine-phosphate adenylyltransferase (EC 2.7.7.3). Genes: coaD (BA195_13390, A0A1B9XX27)
  (R)-4'-phosphopantetheine + ATP + H(+) = 3'-dephospho-CoA + diphosphate [RHEA:19801]
Step 5 of 5: dephospho-CoA kinase (EC 2.7.1.24). Genes: coaE (BA195_08165, A0A1B9XZB0)
  3'-dephospho-CoA + ATP = ADP + CoA + H(+) [RHEA:18245]
